Arginine biosynthesis - Marasmius oreades (fairy-ring mushroom)
KEGG pathway more00220
Organism: Marasmius oreades (fairy-ring mushroom) (Eukaryotes > Fungi > Basidiomycetes > Agaricomycetes)
Genes are placed on KEGG's reference pathway by orthology. The organism may not use every step.
Class: Metabolism > Amino acid metabolism

[Ornithine biosynthesis, glutamate => ornithine (module M00028, complete in this genome)]
(1) L-Glutamate => N-Acetyl-L-glutamate. Acetyl-CoA + L-Glutamate <=> CoA + N-Acetyl-L-glutamate (R00259, EC 2.3.1.1). Catalysed by amino-acid N-acetyltransferase: ARG2 (66069982); glutamate N-acetyltransferase / amino-acid N-acetyltransferase: E1B28_006392 (66075468).
(2) N-Acetyl-L-glutamate => N-Acetyl-L-glutamate 5-phosphate. ATP + N-Acetyl-L-glutamate <=> ADP + N-Acetyl-L-glutamate 5-phosphate (R02649, EC 2.7.2.8). Catalysed by N-acetyl-gamma-glutamyl-phosphate reductase / acetylglutamate kinase: E1B28_005838 (66074914).
(3) N-Acetyl-L-glutamate 5-phosphate => N-Acetyl-L-glutamate 5-semialdehyde. N-Acetyl-L-glutamate 5-semialdehyde + Orthophosphate + NADP+ <=> N-Acetyl-L-glutamate 5-phosphate + NADPH + H+ (R03443, EC 1.2.1.38). Catalysed by N-acetyl-gamma-glutamyl-phosphate reductase / acetylglutamate kinase: E1B28_005838.
(4) N-Acetyl-L-glutamate 5-semialdehyde => N-Acetylornithine. N-Acetylornithine + 2-Oxoglutarate <=> N-Acetyl-L-glutamate 5-semialdehyde + L-Glutamate (R02283, EC 2.6.1.11). Catalysed by acetylornithine aminotransferase: E1B28_004551 (66073627).
(5) N-Acetylornithine <=> L-Ornithine. N-Acetylornithine + L-Glutamate <=> L-Ornithine + N-Acetyl-L-glutamate (R02282, EC 2.3.1.35). Catalysed by glutamate N-acetyltransferase / amino-acid N-acetyltransferase: E1B28_006392.

[Arginine biosynthesis, ornithine => arginine (module M00844, complete in this genome)]
(1) Carbamoyl phosphate + L-Ornithine => L-Citrulline. Carbamoyl phosphate + L-Ornithine <=> Orthophosphate + L-Citrulline (R01398, EC 2.1.3.3). Catalysed by ornithine carbamoyltransferase: E1B28_003306 (66072382).
(2) L-Citrulline + L-Aspartate => N-(L-Arginino)succinate. ATP + L-Citrulline + L-Aspartate <=> AMP + Diphosphate + N-(L-Arginino)succinate (R01954, EC 6.3.4.5). Catalysed by argininosuccinate synthase: ARG1 (66076251).
(3) N-(L-Arginino)succinate => L-Arginine + Fumarate. N-(L-Arginino)succinate <=> Fumarate + L-Arginine (R01086, EC 4.3.2.1). Catalysed by argininosuccinate lyase: E1B28_007314 (66076390).

[Ornithine-ammonia cycle (module M00978, partly present)]
(1) Ammonia => L-Glutamine. ATP + L-Glutamate + Ammonia <=> ADP + Orthophosphate + L-Glutamine (R00253, EC 6.3.1.2). Catalysed by glutamine synthetase: GLN1 (66073351), E1B28_009006 (66078082).
(2) L-Glutamine => Carbamoyl phosphate. 2 ATP + L-Glutamine + HCO3- + H2O <=> 2 ADP + Orthophosphate + L-Glutamate + Carbamoyl phosphate (R00575, EC 6.3.5.5). Catalysed by carbamoyl-phosphate synthase large subunit: E1B28_010078 (66079154); carbamoyl-phosphate synthase small subunit: E1B28_000626 (66069702); carbamoyl-phosphate synthase / aspartate carbamoyltransferase: E1B28_012198 (66081273).
(3) Carbamoyl phosphate => L-Citrulline. Reaction R01398 (E1B28_003306), as in step 1 of module M00844.
(4) L-Citrulline => N-(L-Arginino)succinate. Reaction R01954 (ARG1), as in step 2 of module M00844.
(5) N-(L-Arginino)succinate => L-Arginine. Reaction R01086 (E1B28_007314), as in step 3 of module M00844.
(6) L-Arginine => CO2 + Ammonia. Reaction R13308. No gene is listed for this step.

[Further reactions]
  L-Arginine => L-Ornithine + Urea. L-Arginine + H2O <=> L-Ornithine + Urea (R00551, EC 3.5.3.1). Catalysed by arginase: E1B28_009112 (66078188).
  L-Glutamate <=> Ammonia. L-Glutamate + NAD+ + H2O <=> 2-Oxoglutarate + Ammonia + NADH + H+ (R00243, EC 1.4.1.2). Catalysed by glutamate dehydrogenase: E1B28_012762 (66081837).
  L-Glutamate <=> Ammonia. L-Glutamate + NADP+ + H2O <=> 2-Oxoglutarate + Ammonia + NADPH + H+ (R00248, EC 1.4.1.4). Catalysed by glutamate dehydrogenase (NADP+): E1B28_005194 (66074270).
  L-Glutamine => Ammonia. L-Glutamine + H2O <=> L-Glutamate + Ammonia (R00256, EC 6.3.5.5). Catalysed by carbamoyl-phosphate synthase large subunit: E1B28_010078; carbamoyl-phosphate synthase small subunit: E1B28_000626; carbamoyl-phosphate synthase / aspartate carbamoyltransferase: E1B28_012198.
  Urea <=> Urea-1-carboxylate. ATP + Urea + HCO3- <=> ADP + Orthophosphate + Urea-1-carboxylate (R00774, EC 6.3.4.6). Catalysed by urea/guanidine carboxylase: E1B28_013232 (66082307).
  Urea => Ammonia + HCO3-. Urea + 2 H2O <=> HCO3- + 2 Ammonia (R13420, EC 3.5.1.5). Catalysed by urease: E1B28_011673 (66080748).
  2-Oxoglutarate => L-Glutamate. L-Alanine + 2-Oxoglutarate <=> Pyruvate + L-Glutamate (R00258, EC 2.6.1.2). Catalysed by alanine transaminase: E1B28_006293 (66075369).
  2-Oxoglutarate => L-Glutamate. L-Aspartate + 2-Oxoglutarate <=> Oxaloacetate + L-Glutamate (R00355, EC 2.6.1.1). Catalysed by aspartate aminotransferase, mitochondrial: GOT2 (66070206).

[Modules complete in this genome]
  Ornithine biosynthesis, glutamate => ornithine (M00028)
  Arginine biosynthesis, ornithine => arginine (M00844)
